One subsystem of Gut microbiome atlas model msp_0830, a genome-scale metabolic model of unclassified Rhodospirillaceae (metagenomic species pangenome msp_0830): 3 reactions.
The model file names no subsystems; reactions are grouped by the subsystem or pathway that their identifiers have in BiGG, VMH, KEGG or MetaCyc, so a group may be only a fragment of its pathway.

1. beta-D-Galactosyl-1,4-beta-D-glucosylceramide galactohydrolase, EC 3.2.1.23
   H2O + LacCer → beta D-Galactose + Glucocerebroside  (cytosol)

2. Sulfatide sulfohydrolase, EC 3.1.6.1, 3.1.6.8
   H2O + Sulfatide → Sulfate + H+ + Cerebroside  (cytosol)

3. beta-D-Galactosyl-1,4-beta-D-glucosylceramide galactohydrolase, EC 3.2.1.23
   H2O + LacCer → Galactose + Glucocerebroside  (cytosol)

Subsystem: Sphingolipid metabolism